Pathway: Valine, leucine and isoleucine degradation - Bremerella sp. P1
KEGG pathway brem00280
Organism: Bremerella sp. P1 (Prokaryotes > Bacteria > Planctomycetota > Bremerella)
Genes are placed on KEGG's reference pathway by orthology. The organism may not use every step.
Class: Metabolism > Amino acid metabolism

## Reactions
  L-Leucine <=> 4-Methyl-2-oxopentanoate. L-Leucine + 2-Oxoglutarate <=> 4-Methyl-2-oxopentanoate + L-Glutamate (R01090, EC 2.6.1.42). Catalysed by branched-chain amino acid aminotransferase: ilvE (PSR63_14400), PSR63_19490.
  Enzyme N6-(dihydrolipoyl)lysine => Enzyme N6-(lipoyl)lysine. Enzyme N6-(dihydrolipoyl)lysine + NAD+ <=> Enzyme N6-(lipoyl)lysine + NADH + H+ (R07618, EC 1.8.1.4). Catalysed by dihydrolipoyl dehydrogenase: lpdA (PSR63_23300).
  3-Methylglutaconyl-CoA <=> (S)-3-Hydroxy-3-methylglutaryl-CoA. (S)-3-Hydroxy-3-methylglutaryl-CoA <=> 3-Methylglutaconyl-CoA + H2O (R02085, EC 4.2.1.18). Catalysed by methylglutaconyl-CoA hydratase: PSR63_03420.
  2-Methylbut-2-enoyl-CoA => (2S,3S)-3-Hydroxy-2-methylbutanoyl-CoA. (2S,3S)-3-Hydroxy-2-methylbutanoyl-CoA <=> 2-Methylbut-2-enoyl-CoA + H2O (R04204, EC 4.2.1.17). Catalysed by 3-hydroxyacyl-CoA dehydrogenase / enoyl-CoA hydratase / 3-hydroxybutyryl-CoA epimerase / enoyl-CoA isomerase: PSR63_17335.
  (2S,3S)-3-Hydroxy-2-methylbutanoyl-CoA <=> 2-Methylacetoacetyl-CoA. (2S,3S)-3-Hydroxy-2-methylbutanoyl-CoA + NAD+ <=> 2-Methylacetoacetyl-CoA + NADH + H+ (R04203, EC 1.1.1.35). Catalysed by 3-hydroxyacyl-CoA dehydrogenase / enoyl-CoA hydratase / 3-hydroxybutyryl-CoA epimerase / enoyl-CoA isomerase: PSR63_17335.
  2-Methylacetoacetyl-CoA => Propanoyl-CoA + Acetyl-CoA. Propanoyl-CoA + Acetyl-CoA <=> CoA + 2-Methylacetoacetyl-CoA (R00927, EC 2.3.1.16). Catalysed by acetyl-CoA acyltransferase: fadA (PSR63_17340).
  Acetyl-CoA <=> Acetoacetyl-CoA. 2 Acetyl-CoA <=> CoA + Acetoacetyl-CoA (R00238, EC 2.3.1.16). Catalysed by acetyl-CoA acyltransferase: fadA.
  2-Methylprop-2-enoyl-CoA => (S)-3-Hydroxyisobutyryl-CoA. 2-Methylprop-2-enoyl-CoA + H2O <=> (S)-3-Hydroxyisobutyryl-CoA (R04224, EC 4.2.1.17). Catalysed by 3-hydroxyacyl-CoA dehydrogenase / enoyl-CoA hydratase / 3-hydroxybutyryl-CoA epimerase / enoyl-CoA isomerase: PSR63_17335.
  (S)-Methylmalonate semialdehyde => Methylmalonate. (S)-Methylmalonate semialdehyde + NAD+ + H2O <=> Methylmalonate + NADH + H+ (R03869, EC 1.2.1.3). Catalysed by aldehyde dehydrogenase (NAD+): PSR63_21435, PSR63_24100.
  3-Methylcrotonyl-CoA <=> 3-Hydroxyisovaleryl-CoA. 3-Hydroxyisovaleryl-CoA <=> 3-Methylcrotonyl-CoA + H2O (R04137, EC 4.2.1.17). Catalysed by 3-hydroxyacyl-CoA dehydrogenase / enoyl-CoA hydratase / 3-hydroxybutyryl-CoA epimerase / enoyl-CoA isomerase: PSR63_17335.
  L-Valine <=> 3-Methyl-2-oxobutanoic acid. L-Valine + 2-Oxoglutarate <=> 3-Methyl-2-oxobutanoic acid + L-Glutamate (R01214, EC 2.6.1.42). Catalysed by branched-chain amino acid aminotransferase: ilvE, PSR63_19490.
  L-Isoleucine <=> (S)-3-Methyl-2-oxopentanoic acid. L-Isoleucine + 2-Oxoglutarate <=> (S)-3-Methyl-2-oxopentanoic acid + L-Glutamate (R02199, EC 2.6.1.42). Catalysed by branched-chain amino acid aminotransferase: ilvE, PSR63_19490.

## Other genes on the map
  PSR63_14345: NAD(P)-dependent oxidoreductase
  PSR63_17350: acyl-CoA/acyl-ACP dehydrogenase
